Carbohydrate metabolism > sucrose metabolism > biosynthesis > cytosolic phosphoglucose isomerase
Physcomitrium patens, MapMan bin assignment (PLAZA 5.0)

Identifier: 3.1.2.4
Parent bin: Carbohydrate metabolism > sucrose metabolism > biosynthesis

Genes assigned to this bin (4):
- LOC112277588 (glucose-6-phosphate isomerase, cytosolic)
- LOC112293715 (glucose-6-phosphate isomerase, cytosolic)
- Pp3c6_18070
- LOC112282436 (glucose-6-phosphate isomerase, cytosolic)
